MapMan bin: Coenzyme metabolism > tetrahydrofolate metabolism > tetrahydrofolate (THF) interconversions > bifunctional 5,10-methylene-THF dehydrogenase and 5,10-methenyl-THF cyclohydrolase
Species: Spirodela polyrhiza
Database: MapMan bin assignment (MapMan store resource 545)
Identifier: 7.5.7.2
Parent bin: Coenzyme metabolism > tetrahydrofolate metabolism > tetrahydrofolate (THF) interconversions

Genes assigned to this bin (4):
spipo0g0185800 spipo3g0037500 spipo3g0010900 spipo1g0066200
